# Proteasome - Mycobacterium avium 104
KEGG pathway mav03050
Organism: Mycobacterium avium 104 (Prokaryotes > Bacteria > Actinomycetota > Mycobacterium)
Derived from the reference map by orthology, which does not show that the pathway is active here.
Class: Genetic Information Processing > Folding, sorting and degradation

The proteasome is a protein-destroying apparatus involved in many essential cellular functions, such as regulation of cell cycle, cell differentiation, signal transduction pathways, antigen processing for appropriate immune responses, stress signaling, inflammatory responses, and apoptosis. It is capable of degrading a variety of cellular proteins in a rapid and timely fashion and most substrate proteins are modified by ubiquitin before their degradation by the proteasome. The proteasome is a large protein complex consisting of a proteolytic core called the 20S particle and ancillary factors that regulate its activity in various ways. The most common form is the 26S proteasome containing one 20S core particle and two 19S regulatory particles that enable the proteasome to degrade ubiquitinated proteins by an ATP-dependent mechanism. Another form is the immunoproteasome containing two 11S regulatory particles, PA28 alpha and PA28 beta, which are induced by interferon gamma under the conditions of intensified immune response. Other regulatory particles include PA28 gamma and PA200. Although PA28 gamma also belongs to a family of activators of the 20S proteasome, it is localized within the nucleus and forms a homoheptamer. PA28 gamma has been implicated in the regulation of cell cycle progression and apoptosis. PA200 has been identified as a large nuclear protein that stimulates proteasomal hydrolysis of peptides.

Genes
- MAV_2400: ATPase, AAA family protein [K13527]
- MAV_2405: peptidase, T1 family protein [K03432; EC 3.4.25.1]
- MAV_2404: PcrB protein [K03433; EC 3.4.25.1]
